Organism: Pantherophis guttatus. Proteins placed by automatic annotation (unreviewed entries).

Sub-pathway: glutathione from L-cysteine and L-glutamate
Step 1 of 2: glutamate--cysteine ligase (EC 6.3.2.2). Genes: GCLC (A0A6P9D8T9)
  L-cysteine + L-glutamate + ATP = gamma-L-glutamyl-L-cysteine + ADP + phosphate + H(+) [RHEA:13285]
Step 2 of 2: glutathione synthase (EC 6.3.2.3). Genes: GSS (A0A6P9BIR2)
  gamma-L-glutamyl-L-cysteine + glycine + ATP = glutathione + ADP + phosphate + H(+) [RHEA:13557]
  gamma-L-glutamyl-(2S)-2-aminobutanoate + glycine + ATP = ophthalmate + ADP + phosphate + H(+) [RHEA:72075]

Not placed at a step:
Other members. Genes: GCLM (A0A6P9DPS2)

Pathway: glutathione biosynthesis (sulfur metabolism) in Pantherophis guttatus.
